# Oxidative phosphorylation - Thermovirga lienii
KEGG pathway tli00190
Organism: Thermovirga lienii (Prokaryotes > Bacteria > Synergistota > Thermovirga)
Genes are placed on KEGG's reference pathway by orthology. The organism may not use every step.
Class: Metabolism > Energy metabolism

Reactions:
  Succinate + Quinone => Fumarate + Hydroquinone. Quinone + Succinate <=> Hydroquinone + Fumarate (R02164, EC 1.3.5.1). Catalysed by succinate dehydrogenase iron-sulfur subunit: Tlie_1358.
  Ubiquinone + NADH + H+ => Ubiquinol + NAD+. Ubiquinone + NADH + H+ + 4 H+ <=> Ubiquinol + NAD+ + 4 H+ (R11945, EC 7.1.1.2). Catalysed by NADH-quinone oxidoreductase subunit E: Tlie_1247, Tlie_1467, Tlie_1621; NADH-quinone oxidoreductase subunit F: Tlie_1248, Tlie_1618, Tlie_1465.

Other genes on the map:
  Tlie_0912: H+transporting two-sector ATPase alpha/beta subunit central region [K02117; EC 7.1.2.2, 7.2.2.1]
  Tlie_0966: H+transporting two-sector ATPase alpha/beta subunit central region [K02117; EC 7.1.2.2, 7.2.2.1]
  Tlie_1492: Sodium-transporting two-sector ATPase [K02117; EC 7.1.2.2, 7.2.2.1]
  Tlie_1491: H+transporting two-sector ATPase alpha/beta subunit central region [K02118]
  Tlie_0913: H+transporting two-sector ATPase alpha/beta subunit central region [K02118]
  Tlie_0967: H+transporting two-sector ATPase alpha/beta subunit central region [K02118]
  Tlie_0910: H+transporting two-sector ATPase C (AC39) subunit [K02119]
  Tlie_0964: H+transporting two-sector ATPase C (AC39) subunit [K02119]
  Tlie_1497: H+transporting two-sector ATPase C (AC39) subunit [K02119]
  Tlie_0914: V-type ATPase, D subunit [K02120]
  Tlie_0968: V-type ATPase, D subunit [K02120]
  Tlie_1499: V-type ATPase, D subunit [K02120]
  Tlie_0963: H+transporting two-sector ATPase E subunit [K02121]
  Tlie_1493: H+transporting two-sector ATPase E subunit [K02121]
  Tlie_0965: Vacuolar H+transporting two-sector ATPase F subunit [K02122]
  Tlie_1494: Vacuolar H+transporting two-sector ATPase F subunit [K02122]
  Tlie_1498: ATP synthase F0, B subunit [K02107]
  Tlie_0960: hypothetical protein [K02107]
  Tlie_0907: V-type ATPase 116 kDa subunit [K02123]
  Tlie_0961: V-type ATPase 116 kDa subunit [K02123]
  Tlie_1496: V-type ATPase 116 kDa subunit [K02123]
  Tlie_0908: H+transporting two-sector ATPase C subunit [K02124]
  Tlie_0962: H+transporting two-sector ATPase C subunit [K02124]
  Tlie_1495: H+transporting two-sector ATPase C subunit [K02124]

Modules complete in this genome:
  V/A-type ATPase, prokaryotes (M00159)
